# Aminoacyl-tRNA biosynthesis - Gluconobacter oxydans H24
KEGG pathway goh00970
Organism: Gluconobacter oxydans H24 (Prokaryotes > Bacteria > Alphaproteobacteria > Gluconobacter)
The steps and any description are KEGG's general ones. This genome's genes are matched to them by orthology.
Class: Genetic Information Processing > Translation

[Reactions]
  L-Tyrosine => L-Tyrosyl-tRNA(Tyr). ATP + L-Tyrosine + tRNA(Tyr) <=> AMP + Diphosphate + L-Tyrosyl-tRNA(Tyr) (R02918, EC 6.1.1.1). Catalysed by tyrosyl-tRNA synthetase: B932_1529.
  L-Alanine => L-Alanyl-tRNA. ATP + L-Alanine + tRNA(Ala) <=> AMP + Diphosphate + L-Alanyl-tRNA (R03038, EC 6.1.1.7). Catalysed by alanyl-tRNA synthetase: B932_0286.
  L-Arginine => L-Arginyl-tRNA(Arg). ATP + L-Arginine + tRNA(Arg) <=> AMP + Diphosphate + L-Arginyl-tRNA(Arg) (R03646, EC 6.1.1.19). Catalysed by arginyl-tRNA synthetase: B932_0162.
  L-Asparaginyl-tRNA(Asn) => L-Aspartyl-tRNA(Asn). L-Asparaginyl-tRNA(Asn) + L-Glutamate + Orthophosphate + ADP <=> L-Aspartyl-tRNA(Asn) + L-Glutamine + ATP + H2O (R04212, EC 6.3.5.6). Catalysed by aspartyl-tRNA(Asn)/glutamyl-tRNA(Gln) amidotransferase subunit A: B932_2659; aspartyl-tRNA(Asn)/glutamyl-tRNA(Gln) amidotransferase subunit B: B932_2658; aspartyl-tRNA(Asn)/glutamyl-tRNA(Gln) amidotransferase subunit C: B932_2660.
  L-Cysteine => L-Cysteinyl-tRNA(Cys). ATP + L-Cysteine + tRNA(Cys) <=> AMP + Diphosphate + L-Cysteinyl-tRNA(Cys) (R03650, EC 6.1.1.16). Catalysed by cysteinyl-tRNA synthetase: B932_0299.
  Glutaminyl-tRNA => L-Glutamyl-tRNA(Gln). Glutaminyl-tRNA + L-Glutamate + Orthophosphate + ADP <=> L-Glutamyl-tRNA(Gln) + L-Glutamine + ATP + H2O (R03905, EC 6.3.5.7). Catalysed by aspartyl-tRNA(Asn)/glutamyl-tRNA(Gln) amidotransferase subunit A: B932_2659; aspartyl-tRNA(Asn)/glutamyl-tRNA(Gln) amidotransferase subunit B: B932_2658; aspartyl-tRNA(Asn)/glutamyl-tRNA(Gln) amidotransferase subunit C: B932_2660.
  Glycine => Glycyl-tRNA(Gly). ATP + Glycine + tRNA(Gly) <=> AMP + Diphosphate + Glycyl-tRNA(Gly) (R03654, EC 6.1.1.14). Catalysed by glycyl-tRNA synthetase alpha chain: B932_0174; glycyl-tRNA synthetase beta chain: B932_0175.
  L-Histidine => L-Histidyl-tRNA(His). ATP + L-Histidine + tRNA(His) <=> AMP + Diphosphate + L-Histidyl-tRNA(His) (R03655, EC 6.1.1.21). Catalysed by histidyl-tRNA synthetase: B932_2493.
  L-Isoleucine => L-Isoleucyl-tRNA(Ile). ATP + L-Isoleucine + tRNA(Ile) <=> AMP + Diphosphate + L-Isoleucyl-tRNA(Ile) (R03656, EC 6.1.1.5). Catalysed by isoleucyl-tRNA synthetase: B932_0881.
  L-Leucine => L-Leucyl-tRNA. ATP + L-Leucine + tRNA(Leu) <=> AMP + Diphosphate + L-Leucyl-tRNA (R03657, EC 6.1.1.4). Catalysed by leucyl-tRNA synthetase: B932_1969.
  L-Lysine => L-Lysyl-tRNA. ATP + L-Lysine + tRNA(Lys) <=> AMP + Diphosphate + L-Lysyl-tRNA (R03658, EC 6.1.1.6). Catalysed by lysyl-tRNA synthetase, class I: B932_0075.
  L-Methionine => L-Methionyl-tRNA. ATP + L-Methionine + tRNA(Met) <=> AMP + Diphosphate + L-Methionyl-tRNA (R03659, EC 6.1.1.10). Catalysed by methionyl-tRNA synthetase: B932_2513.
  L-Methionyl-tRNA + 10-Formyltetrahydrofolate <=> Tetrahydrofolate + N-Formylmethionyl-tRNA (R03940, EC 2.1.2.9). Catalysed by methionyl-tRNA formyltransferase: B932_0234.
  L-Phenylalanine => L-Phenylalanyl-tRNA(Phe). ATP + L-Phenylalanine + tRNA(Phe) <=> AMP + Diphosphate + L-Phenylalanyl-tRNA(Phe) (R03660, EC 6.1.1.20). Catalysed by phenylalanyl-tRNA synthetase alpha chain: B932_2130; phenylalanyl-tRNA synthetase beta chain: B932_2131.
  L-Proline => L-Prolyl-tRNA(Pro). ATP + L-Proline + tRNA(Pro) <=> AMP + Diphosphate + L-Prolyl-tRNA(Pro) (R03661, EC 6.1.1.15). Catalysed by prolyl-tRNA synthetase: B932_2443.
  L-Serine => L-Seryl-tRNA(Ser). ATP + L-Serine + tRNA(Ser) <=> AMP + Diphosphate + L-Seryl-tRNA(Ser) (R03662, EC 6.1.1.11). Catalysed by seryl-tRNA synthetase: B932_0156.
  L-Threonine => L-Threonyl-tRNA(Thr). ATP + L-Threonine + tRNA(Thr) <=> AMP + Diphosphate + L-Threonyl-tRNA(Thr) (R03663, EC 6.1.1.3). Catalysed by threonyl-tRNA synthetase: B932_1359.
  L-Tryptophan => L-Tryptophanyl-tRNA(Trp). ATP + L-Tryptophan + tRNA(Trp) <=> AMP + Diphosphate + L-Tryptophanyl-tRNA(Trp) (R03664, EC 6.1.1.2). Catalysed by tryptophanyl-tRNA synthetase: B932_2133.
  L-Valine => L-Valyl-tRNA(Val). ATP + L-Valine + tRNA(Val) <=> AMP + Diphosphate + L-Valyl-tRNA(Val) (R03665, EC 6.1.1.9). Catalysed by valyl-tRNA synthetase: B932_2545.
  L-Aspartate => L-Aspartyl-tRNA(Asp). tRNA(Asp) + L-Aspartate + ATP <=> L-Aspartyl-tRNA(Asp) + Diphosphate + AMP (R05577, EC 6.1.1.12). Catalysed by aspartyl-tRNA synthetase: B932_0169.
  L-Glutamate => L-Glutamyl-tRNA(Glu). tRNA(Glu) + L-Glutamate + ATP <=> L-Glutamyl-tRNA(Glu) + Diphosphate + AMP (R05578, EC 6.1.1.17). Catalysed by glutamyl-tRNA synthetase: B932_0303, B932_0855.
  L-Serine => L-Seryl-tRNA(Sec). ATP + L-Serine + tRNA(Sec) <=> AMP + Diphosphate + L-Seryl-tRNA(Sec) (R08218, EC 6.1.1.11). Catalysed by seryl-tRNA synthetase: B932_0156.

[Other genes on the map]
  B932_0032: tRNA Arg [K14219]
  B932_0033: tRNA Arg [K14219]
  B932_0203: tRNA Arg [K14219]
  B932_0215: tRNA Leu [K14228]
  B932_0361: tRNA Gly [K14225]
  B932_0492: tRNA Asp [K14221]
  B932_0524: tRNA Glu [K14224]
  B932_0575: tRNA Glu [K14224]
  B932_0696: tRNA Thr [K14234]
  B932_0788: tRNA Met [K14230]
  B932_0792: tRNA Ala [K14218]
  B932_0793: tRNA Ile [K14227]
  B932_0802: tRNA Gly [K14225]
  B932_0803: tRNA Trp [K14235]
  B932_0809: tRNA Thr [K14234]
  B932_0949: tRNA Met [K14230]
  B932_0953: tRNA Ala [K14218]
  B932_0954: tRNA Ile [K14227]
  B932_0984: tRNA Gln [K14223]
  B932_1012: tRNA Ala [K14218]
  B932_1069: tRNA Lys [K14229]
  B932_1107: tRNA Ala [K14218]
  B932_1156: tRNA Phe [K14231]
  B932_1283: tRNA Lys [K14229]
  B932_1300: tRNA Pro [K14232]
  B932_1426: tRNA Gly [K14225]
  B932_1428: tRNA Gly [K14225]
  B932_1435: tRNA Met [K14230]
  B932_1605: tRNA Tyr [K14236]
  B932_1647: tRNA Leu [K14228]
  B932_1678: tRNA Thr [K14234]
  B932_1702: tRNA Leu [K14228]
  B932_1723: tRNA Ile [K14227]
  B932_1724: tRNA Ala [K14218]
  B932_1728: tRNA Met [K14230]
  B932_1882: tRNA Glu [K14224]
  B932_1913: tRNA His [K14226]
  B932_2171: tRNA Ile [K14227]
  B932_2172: tRNA Ala [K14218]
  B932_2279: tRNA Ser [K14233]
  B932_2305: tRNA Asn [K14220]
  B932_2308: tRNA Pro [K14232]
  B932_2309: tRNA Arg [K14219]
  B932_2345: tRNA Ser [K14233]
  B932_2409: tRNA Pro [K14232]
  B932_2433: tRNA Leu [K14228]
  B932_2439: tRNA Val [K14237]
  B932_2480: tRNA Leu [K14228]
  B932_2500: tRNA Met [K14230]
  B932_2548: tRNA Cys [K14222]
  B932_2657: tRNA Ser [K14233]
  B932_2668: tRNA Val [K14237]
  B932_2677: tRNA Val [K14237]
  B932_2737: tRNA Gln [K14223]
  B932_2769: tRNA Ser [K14233]
  B932_2803: tRNA Leu [K14228]
  B932_3391: tRNA Met [K14230]
  B932_3395: tRNA Ala [K14218]
  B932_3396: tRNA Ile [K14227]

[Compounds on the reference map, across all species]
L-Glutamate; Glycine; L-Alanine; L-Lysine; L-Aspartate; L-Arginine; L-Glutamine; L-Serine; L-Methionine; L-Tryptophan; L-Phenylalanine; L-Tyrosine; L-Cysteine; Tetrahydrofolate; L-Leucine; L-Histidine; L-Proline; L-Asparagine; L-Valine; L-Threonine; 10-Formyltetrahydrofolate; L-Isoleucine; L-Alanyl-tRNA; O-Phospho-L-serine; L-Lysyl-tRNA; L-Leucyl-tRNA; L-Arginyl-tRNA(Arg); Glutaminyl-tRNA; Glycyl-tRNA(Gly); L-Methionyl-tRNA; L-Seryl-tRNA(Ser); L-Valyl-tRNA(Val); L-Prolyl-tRNA(Pro); L-Tyrosyl-tRNA(Tyr); L-Aspartyl-tRNA(Asp); L-Glutamyl-tRNA(Glu); L-Histidyl-tRNA(His); L-Threonyl-tRNA(Thr); L-Cysteinyl-tRNA(Cys); L-Isoleucyl-tRNA(Ile); N-Formylmethionyl-tRNA; L-Asparaginyl-tRNA(Asn); L-Phenylalanyl-tRNA(Phe); L-Tryptophanyl-tRNA(Trp); L-Glutamyl-tRNA(Gln); L-Aspartyl-tRNA(Asn); L-Seryl-tRNA(Sec); L-Selenocysteinyl-tRNA(Sec); L-Pyrrolysine; O-Phosphoseryl-tRNA(Sec); O-Phosphoseryl-tRNA(Cys); L-Pyrrolysyl-tRNA(Pyl)

[Related pathways]
  Alanine, aspartate and glutamate metabolism; Glycine, serine and threonine metabolism; Cysteine and methionine metabolism; Valine, leucine and isoleucine biosynthesis; Lysine biosynthesis; Arginine and proline metabolism; Histidine metabolism; Tryptophan metabolism; Phenylalanine, tyrosine and tryptophan biosynthesis
